Galactose metabolism in Paenibacillus larvae subsp. larvae DSM 25430

Class: Carbohydrate metabolism. Proteins placed by automatic annotation (unreviewed entries).

Member: galactokinase (EC 2.7.1.6). Genes: galK (ERIC2_c40150, V9WEX7)
  alpha-D-galactose + ATP = alpha-D-galactose 1-phosphate + ADP + H(+) [RHEA:13553]
Member: UDP-glucose--hexose-1-phosphate uridylyltransferase (EC 2.7.7.12). Genes: galT (ERIC2_c40130, V9WD76)
  alpha-D-galactose 1-phosphate + UDP-alpha-D-glucose = alpha-D-glucose 1-phosphate + UDP-alpha-D-galactose [RHEA:13989]
Member: UDP-glucose 4-epimerase (EC 5.1.3.2). Genes: galE (ERIC2_c40140, V9W9F5)
  UDP-alpha-D-glucose = UDP-alpha-D-galactose [RHEA:22168]
